A KEGG organism pathway
Organism: Oxyplasma meridianum (Prokaryotes > Archaea > Thermoplasmatota > Oxyplasma)
The steps and any description are KEGG's general ones. This genome's genes are matched to them by orthology.
Only part of this genome's gene assignments is listed here.

[Reactions]
  3-Oxopalmitoyl-CoA <=> Tetradecanoyl-CoA + Acetyl-CoA. Tetradecanoyl-CoA + Acetyl-CoA <=> CoA + 3-Oxopalmitoyl-CoA (R03991, EC 2.3.1.16). Catalysed by acetyl-CoA acyltransferase: OXIME_001710.
  3-Oxotetradecanoyl-CoA <=> Lauroyl-CoA + Acetyl-CoA. Lauroyl-CoA + Acetyl-CoA <=> CoA + 3-Oxotetradecanoyl-CoA (R03858, EC 2.3.1.16). Catalysed by acetyl-CoA acyltransferase: OXIME_001710.
  3-Oxododecanoyl-CoA <=> Decanoyl-CoA + Acetyl-CoA. Decanoyl-CoA + Acetyl-CoA <=> CoA + 3-Oxododecanoyl-CoA (R04742, EC 2.3.1.16). Catalysed by acetyl-CoA acyltransferase: OXIME_001710.
  3-Oxodecanoyl-CoA <=> Octanoyl-CoA + Acetyl-CoA. Octanoyl-CoA + Acetyl-CoA <=> CoA + 3-Oxodecanoyl-CoA (R03778, EC 2.3.1.16). Catalysed by acetyl-CoA acyltransferase: OXIME_001710.
  3-Oxooctanoyl-CoA <=> Hexanoyl-CoA + Acetyl-CoA. Hexanoyl-CoA + Acetyl-CoA <=> CoA + 3-Oxooctanoyl-CoA (R04747, EC 2.3.1.16). Catalysed by acetyl-CoA acyltransferase: OXIME_001710.
  3-Oxohexanoyl-CoA <=> Butanoyl-CoA + Acetyl-CoA. Acetyl-CoA + Butanoyl-CoA <=> CoA + 3-Oxohexanoyl-CoA (R01177, EC 2.3.1.16, 2.3.1.9). Catalysed by acetyl-CoA C-acetyltransferase: OXIME_000487, OXIME_001593; acetyl-CoA acyltransferase: OXIME_001710.
  Acetoacetyl-CoA <=> Acetyl-CoA. 2 Acetyl-CoA <=> CoA + Acetoacetyl-CoA (R00238, EC 2.3.1.16, 2.3.1.9). Catalysed by acetyl-CoA C-acetyltransferase: OXIME_000487, OXIME_001593; acetyl-CoA acyltransferase: OXIME_001710.

Name of this pathway: Fatty acid degradation - Oxyplasma meridianum
KEGG pathway omr00071
Class: Metabolism > Lipid metabolism
